Phosphatidylcholine biosynthesis in Mola mola

Class: Phospholipid metabolism. Proteins placed by automatic annotation (unreviewed entries).

Sub-pathway: phosphatidylcholine from phosphocholine
Step 1 of 2: choline-phosphate cytidylyltransferase (EC 2.7.7.15). Genes: ENSMMOG00000008050.1 (A0A3Q3W7W5), ENSMMOG00000018647.1 (A0A3Q3XL05), ENSMMOG00000003727.1 (A0A3Q4AKD3)
  phosphocholine + CTP + H(+) = CDP-choline + diphosphate [RHEA:18997]

Not placed at a step:
Member: phosphatidylethanolamine N-methyltransferase (EC 2.1.1.17); phosphatidyl-N-methylethanolamine N-methyltransferase (EC 2.1.1.71). Genes: PEMT (A0A3Q3VWP2)
  a 1,2-diacyl-sn-glycero-3-phosphoethanolamine + S-adenosyl-L-methionine = a 1,2-diacyl-sn-glycero-3-phospho-N-methylethanolamine + S-adenosyl-L-homocysteine + H(+) [RHEA:11164]
  a 1,2-diacyl-sn-glycero-3-phospho-N-methylethanolamine + S-adenosyl-L-methionine = a 1,2-diacyl-sn-glycero-3-phospho-N,N-dimethylethanolamine + S-adenosyl-L-homocysteine + H(+) [RHEA:32735]
  a 1,2-diacyl-sn-glycero-3-phospho-N,N-dimethylethanolamine + S-adenosyl-L-methionine = a 1,2-diacyl-sn-glycero-3-phosphocholine + S-adenosyl-L-homocysteine + H(+) [RHEA:32739]
Member: phosphatidylethanolamine N-methyltransferase (EC 2.1.1.17); phosphatidyl-N-methylethanolamine N-methyltransferase (EC 2.1.1.71). Genes: PEMT (A0A3Q3W325)
  a 1,2-diacyl-sn-glycero-3-phosphoethanolamine + S-adenosyl-L-methionine = a 1,2-diacyl-sn-glycero-3-phospho-N-methylethanolamine + S-adenosyl-L-homocysteine + H(+) [RHEA:11164]
  a 1,2-diacyl-sn-glycero-3-phospho-N,N-dimethylethanolamine + S-adenosyl-L-methionine = a 1,2-diacyl-sn-glycero-3-phosphocholine + S-adenosyl-L-homocysteine + H(+) [RHEA:32739]
  a 1,2-diacyl-sn-glycero-3-phospho-N-methylethanolamine + S-adenosyl-L-methionine = a 1,2-diacyl-sn-glycero-3-phospho-N,N-dimethylethanolamine + S-adenosyl-L-homocysteine + H(+) [RHEA:32735]
